Aromatic amino acid biosynthesis in Mycobacterium marinum M

Genome GCF_000018345.1 (Actinomycetota); 16 of 23 orthologous groups present.

- AroG2, 3-deoxy-D-arabino-heptulosonate 7-phosphate (DAHP) synthase (COG3200; EC 2.5.1.54): MMAR_RS09180 (WP_012393651.1, 471 aa), MMAR_RS16065 (WP_012394885.1, 462 aa)
  D-erythrose 4-phosphate + phosphoenolpyruvate + H2O = 7-phospho-2-dehydro-3-deoxy-D-arabino-heptonate + phosphate
- AroB, 3-dehydroquinate synthetase (COG0337; EC 4.2.3.4): MMAR_RS02845 (WP_231395777.1, 385 aa), MMAR_RS10840 (WP_012393942.1, 362 aa), MMAR_RS11605 (WP_231395597.1, 362 aa)
  7-phospho-2-dehydro-3-deoxy-D-arabino-heptonate = 3-dehydroquinate + phosphate
- AroQ, 3-dehydroquinate dehydratase (COG0757; EC 4.2.1.10): MMAR_RS10845 (WP_012393943.1, 146 aa)
  3-dehydroquinate = 3-dehydroshikimate + H2O
- AroE, Shikimate 5-dehydrogenase (COG0169; EC 1.1.1.25): MMAR_RS10820 (WP_012393938.1, 277 aa)
  shikimate + NADP(+) = 3-dehydroshikimate + NADPH + H(+)
- AroK, Shikimate kinase (COG0703; EC 2.7.1.71): MMAR_RS10835 (WP_012393941.1, 184 aa)
  shikimate + ATP = 3-phosphoshikimate + ADP + H(+)
- AroA, 5-enolpyruvylshikimate-3-phosphate synthase (COG0128; EC 2.5.1.19): MMAR_RS06535 (WP_085979872.1, 428 aa)
  3-phosphoshikimate + phosphoenolpyruvate = 5-O-(1-carboxyvinyl)-3-phosphoshikimate + phosphate
- AroC, Chorismate synthase (COG0082; EC 4.2.3.5): MMAR_RS10830 (WP_012393940.1, 407 aa)
  5-O-(1-carboxyvinyl)-3-phosphoshikimate = chorismate + phosphate
- PheA, Chorismate mutase (COG1605; EC 5.4.99.5): MMAR_RS13825 (WP_237708445.1, 190 aa), MMAR_RS22825 (WP_011742005.1, 104 aa)
  chorismate = prephenate
- PheA2, Prephenate dehydratase (COG0077; EC 4.2.1.51): MMAR_RS27065 (WP_012396890.1, 315 aa)
  prephenate + H(+) = 3-phenylpyruvate + CO2 + H2O
- TyrA, Prephenate dehydrogenase (COG0287; EC 1.3.1.12): MMAR_RS26590 (WP_237708469.1, 314 aa)
  prephenate + NAD(+) = 3-(4-hydroxyphenyl)pyruvate + CO2 + NADH
- TrpE, Anthranilate/para-aminobenzoate synthases component I (COG0147): MMAR_RS12015 (WP_012394157.1, 512 aa), MMAR_RS18470 (WP_041324788.1, 453 aa), MMAR_RS22490 (WP_041324924.1, 424 aa)
- PabA, Anthranilate/para-aminobenzoate synthase component II (glutamine amidotransferase) (COG0512): MMAR_RS00090 (WP_012392022.1, 228 aa)
- TrpD, Anthranilate phosphoribosyltransferase glycosyltransferase domain (COG0547; EC 2.4.2.18): MMAR_RS28580 (WP_231389718.1, 365 aa)
  N-(5-phospho-beta-D-ribosyl)anthranilate + diphosphate = 5-phospho-alpha-D-ribose 1-diphosphate + anthranilate
- TrpC, Indole-3-glycerol phosphate synthase (COG0134; EC 4.1.1.48): MMAR_RS12025 (WP_012394159.1, 272 aa)
  1-(2-carboxyphenylamino)-1-deoxy-D-ribulose 5-phosphate + H(+) = (1S,2R)-1-C-(indol-3-yl)glycerol 3-phosphate + CO2 + H2O
- TrpA, Tryptophan synthase alpha chain (COG0159; EC 4.2.1.20): MMAR_RS12035 (WP_036427377.1, 270 aa)
  (1S,2R)-1-C-(indol-3-yl)glycerol 3-phosphate + L-serine = D-glyceraldehyde 3-phosphate + L-tryptophan + H2O
- TrpB, Tryptophan synthase beta chain (COG0133; EC 4.2.1.20): MMAR_RS12030 (WP_012394160.1, 425 aa)
  (1S,2R)-1-C-(indol-3-yl)glycerol 3-phosphate + L-serine = D-glyceraldehyde 3-phosphate + L-tryptophan + H2O
Not found in this genome: AroGA (COG2876), AroG1 (COG0722), AroD (COG0710), AroK2 (COG1685), AroH (COG4401), TrpF (COG0135), TrpB2 (COG1350)
